Fe-Mo cofactor biosynthesis in Muribaculum gordoncarteri

Class: Cofactor biosynthesis. Proteins placed by automatic annotation (unreviewed entries).

Other members. Genes: E7746_11990 (A0A4P7VQJ1), E7746_12015 (A0A4P7VQJ2)
